Carbohydrate-active enzymes of one genome, by CAZy family (locus or protein name [GenBank protein]).
Glycoside Hydrolases (GH) in 77 proteins; GlycosylTransferases (GT) in 65 proteins; Polysaccharide Lyases (PL) in 4 proteins; Carbohydrate Esterases (CE) in 14 proteins; Auxiliary Activitys (AA) in 4 proteins; Carbohydrate-Binding Modules (CBM) in 19 proteins

GH2 (4): QJQ58_01090 [WGU94908.1]; QJQ58_23825 (EbgA) [WGU93532.1]; QJQ58_19465 [WGU92732.1]; QJQ58_11800 [WGU96879.1]
GH3 (7): QJQ58_04505 [WGU95536.1]; QJQ58_21185 [WGU93059.1]; QJQ58_26865 [WGU94079.1]; QJQ58_03260 (NagZ) [WGU95303.1]; QJQ58_18750 [WGU92599.1]; QJQ58_08080 [WGU96185.1]; QJQ58_08085 [WGU96186.1]
GH4 (3): QJQ58_00905 [WGU94872.1]; QJQ58_02925 [WGU95243.1]; QJQ58_10805 [WGU96692.1]
GH5 (1): QJQ58_17365 (fragment) [WGU92349.1]
GH8 (2): QJQ58_16660 [WGU92218.1]; QJQ58_10585 [WGU96648.1]
GH13 (3): QJQ58_19480 [WGU92735.1]; QJQ58_20220 [WGU92875.1]; QJQ58_28990 (TreC) [WGU94474.1]
GH13+CBM20 (1): QJQ58_25390 [WGU93828.1]
GH15 (1): QJQ58_29510 [WGU94574.1]
GH18 (7): QJQ58_19325 [WGU92705.1]; QJQ58_02255 [WGU95119.1]; QJQ58_20605 [WGU92949.1]; QJQ58_19095 [WGU92662.1]; QJQ58_16405 [WGU92172.1]; QJQ58_17190 [WGU92316.1]; QJQ58_10295 [WGU96593.1]
GH18+GH18+CBM5+CBM5 (1): QJQ58_07545 [WGU96095.1]
GH19 (1): QJQ58_13410 [WGU97178.1]
GH20 (1): QJQ58_24180 [WGU93597.1]
GH23 (2): QJQ58_03905 [WGU95424.1]; QJQ58_00870 [WGU94866.1]
GH29 (5): QJQ58_02440 [WGU95151.1]; QJQ58_27750 [WGU94245.1]; QJQ58_11590 [WGU96838.1]; QJQ58_06795 [WGU95963.1]; QJQ58_05525 [WGU95728.1]
GH30 (1): QJQ58_18960 [WGU92640.1]
GH31 (1): QJQ58_21585 [WGU93131.1]
GH35 (1): QJQ58_20125 [WGU92857.1]
GH36 (1): QJQ58_00145 [WGU94726.1]
GH38 (2): QJQ58_24480 [WGU93656.1]; QJQ58_10800 [WGU96691.1]
GH39 (2): QJQ58_26875 [WGU94081.1]; QJQ58_08095 [WGU96188.1]
GH43 (1): QJQ58_11795 [WGU96878.1]
GH57+GT4 (1): QJQ58_29520 [WGU94576.1]
GH63 (1): QJQ58_12045 [WGU96923.1]
GH65 (1): QJQ58_21220 [WGU93065.1]
GH85 (1): QJQ58_10645 [WGU96660.1]
GH88 (2): QJQ58_02940 [WGU95246.1]; QJQ58_09705 [WGU96480.1]
GH92 (1): QJQ58_10245 [WGU96583.1]
GH94 (1): QJQ58_18745 [WGU92598.1]
GH95 (3): QJQ58_27570 [WGU94212.1]; QJQ58_22335 [WGU93253.1]; QJQ58_09700 [WGU96479.1]
GH123 (3): QJQ58_29135 [WGU94501.1]; QJQ58_00400 [WGU94775.1]; QJQ58_20120 [WGU92856.1]
GH125 (2): QJQ58_24475 [WGU93655.1]; QJQ58_15320 [WGU97527.1]
GH130 (2): QJQ58_19470 [WGU92733.1]; QJQ58_20870 [WGU93000.1]
GH133 (1): QJQ58_09275 [WGU96404.1]
GH151 (1): QJQ58_14555 [WGU97391.1]
GH154 (1): QJQ58_25790 [WGU93900.1]
GH171 (1): QJQ58_28520 [WGU94385.1]
GH172 (1): QJQ58_06090 [WGU95835.1]
GH179 (1): QJQ58_24375 [WGU93635.1]
GHnc (1): QJQ58_03170 [WGU95290.1]
GT1 (4): QJQ58_24110 [WGU93584.1]; QJQ58_26280 [WGU93971.1]; QJQ58_18185 [WGU92496.1]; QJQ58_07030 [WGU96004.1]
GT2 (16): QJQ58_29405 [WGU94553.1]; QJQ58_19685 [WGU92771.1]; QJQ58_25365 [WGU93823.1]; QJQ58_20780 [WGU92982.1]; QJQ58_29160 [WGU94506.1]; QJQ58_17200 [WGU92318.1]; QJQ58_16655 [WGU97700.1]; QJQ58_07320 [WGU96057.1]; QJQ58_15140 [WGU97492.1]; QJQ58_15160 [WGU97496.1]; QJQ58_05360 [WGU95697.1]; QJQ58_15165 [WGU97497.1]; QJQ58_05810 [WGU95782.1]; QJQ58_08260 [WGU96220.1]; QJQ58_07315 [WGU96056.1]; QJQ58_05370 [WGU95699.1]
GT2+GT4 (1): QJQ58_29385 [WGU94549.1]
GT4 (19): QJQ58_25260 [WGU93803.1]; QJQ58_25265 [WGU93804.1]; QJQ58_29410 (fragment) [WGU94554.1]; QJQ58_25310 [WGU93812.1]; QJQ58_29450 [WGU94562.1]; QJQ58_20790 [WGU92984.1]; QJQ58_29440 (fragment) [WGU94560.1]; QJQ58_29400 (fragment) [WGU94552.1]; QJQ58_20785 [WGU92983.1]; QJQ58_01355 [WGU94959.1]; QJQ58_04365 (BshA) [WGU95510.1]; QJQ58_29445 [WGU94561.1]; QJQ58_02230 (fragment) [WGU95114.1]; QJQ58_20745 [WGU92975.1]; QJQ58_02220 [WGU95112.1]; QJQ58_08265 [WGU96221.1]; QJQ58_15175 [WGU97499.1]; QJQ58_15110 [WGU97487.1]; QJQ58_10335 [WGU96601.1]
GT26 (2): QJQ58_28670 [WGU94415.1]; QJQ58_24820 [WGU97782.1]
GT28 (7): QJQ58_27060 [WGU94116.1]; QJQ58_29150 [WGU94504.1]; QJQ58_23585 [WGU93486.1]; QJQ58_12695 (MurG) [WGU97041.1]; QJQ58_07785 [WGU96136.1]; QJQ58_07690 [WGU96118.1]; QJQ58_06595 [WGU95925.1]
GT32 (1): QJQ58_20770 [WGU92980.1]
GT51 (4): QJQ58_22055 [WGU93209.1]; QJQ58_18505 [WGU92555.1]; QJQ58_12335 [WGU96975.1]; QJQ58_04755 [WGU95586.1]
GT108 (1): QJQ58_19475 [WGU92734.1]
GT119 (7): QJQ58_30075 [WGU94678.1]; QJQ58_27215 (FtsW) [WGU94146.1]; QJQ58_12700 (SpovE) [WGU97042.1]; QJQ58_10345 [WGU96603.1]; QJQ58_14740 [WGU97415.1]; QJQ58_27220 [WGU97806.1]; QJQ58_12290 (FtsW) [WGU96966.1]
GT122 (1): QJQ58_20775 [WGU92981.1]
PL8+CBM96 (1): QJQ58_18420 [WGU97724.1]
PL15 (1): QJQ58_20655 (fragment) [WGU92958.1]
PL31 (1): QJQ58_02395 [WGU95144.1]
PL33 (1): QJQ58_21550 [WGU93125.1]
CE4 (11): QJQ58_18845 [WGU92618.1]; QJQ58_00475 [WGU94789.1]; QJQ58_25825 (PdaB) [WGU93907.1]; QJQ58_26765 [WGU94059.1]; QJQ58_02470 (PdaA) [WGU95157.1]; QJQ58_01515 [WGU94988.1]; QJQ58_26220 [WGU93959.1]; QJQ58_13995 [WGU97289.1]; QJQ58_05130 [WGU95655.1]; QJQ58_11200 [WGU96765.1]; QJQ58_14425 [WGU97371.1]
CE9 (2): QJQ58_15060 (NagA) [WGU97477.1]; QJQ58_05795 (NagA) [WGU95779.1]
CE14 (1): QJQ58_04360 (Bshb1) [WGU95509.1]
AA10+CBM12 (2): QJQ58_08110 [WGU96191.1]; QJQ58_05440 [WGU95712.1]
AA10+CBM5 (2): QJQ58_00030 [WGU94704.1]; QJQ58_16930 [WGU92269.1]
CBM12 (1): QJQ58_18230 [WGU92504.1]
CBM12+GH18+CBM12+GH18 (1): QJQ58_15510 [WGU92020.1]
CBM32+GH20+CBM32 (1): QJQ58_00020 [WGU94702.1]
CBM32+GH85 (1): QJQ58_26685 [WGU94044.1]
CBM34+GH13 (1): QJQ58_20240 [WGU92879.1]
CBM50 (5): QJQ58_29675 [WGU94603.1]; QJQ58_29755 [WGU94619.1]; QJQ58_22900 [WGU93356.1]; QJQ58_04845 [WGU95602.1]; QJQ58_05125 [WGU95654.1]
CBM50+CBM50 (2): QJQ58_00945 [WGU94880.1]; QJQ58_14640 [WGU97397.1]

Together, these records describe Paenibacillus dendritiformis 2022CK-00834.